Pathway: Carbon fixation in photosynthetic organisms - Yinghuangia sp. ASG 101
KEGG pathway yia00710
Organism: Yinghuangia sp. ASG 101 (Prokaryotes > Bacteria > Actinomycetota > Yinghuangia)
Projected from a reference pathway through KEGG orthologs, so not all of it need apply to this organism.
Class: Metabolism > Energy metabolism

Reductive pentose phosphate cycle (Calvin cycle) (module M00165, partly present)
1) CO2 + D-Ribulose 1,5-bisphosphate => 3-Phospho-D-glycerate. Reaction R00024. No gene is listed for this step.
2) 3-Phospho-D-glycerate => 3-Phospho-D-glyceroyl phosphate. ATP + 3-Phospho-D-glycerate <=> ADP + 3-Phospho-D-glyceroyl phosphate (R01512, EC 2.7.2.3). Catalysed by phosphoglycerate kinase: LO772_25120.
3) 3-Phospho-D-glyceroyl phosphate => D-Glyceraldehyde 3-phosphate. D-Glyceraldehyde 3-phosphate + Orthophosphate + NAD+ <=> 3-Phospho-D-glyceroyl phosphate + NADH + H+ (R01061, EC 1.2.1.12). Catalysed by glyceraldehyde 3-phosphate dehydrogenase (phosphorylating): gap (LO772_03025), gap (LO772_25115).
4) D-Glyceraldehyde 3-phosphate <=> Glycerone phosphate (R01015, EC 5.3.1.1). Catalysed by triosephosphate isomerase (TIM): tpiA (LO772_25125).
5) D-Glyceraldehyde 3-phosphate + Glycerone phosphate => D-Fructose 1,6-bisphosphate. D-Fructose 1,6-bisphosphate <=> Glycerone phosphate + D-Glyceraldehyde 3-phosphate (R01068, EC 4.1.2.13). Catalysed by fructose-bisphosphate aldolase, class II: fbaA (LO772_16925).
6) D-Fructose 1,6-bisphosphate => D-Fructose 6-phosphate. D-Fructose 1,6-bisphosphate + H2O <=> D-Fructose 6-phosphate + Orthophosphate (R00762, EC 3.1.3.11). Catalysed by fructose-1,6-bisphosphatase II: glpX (LO772_20960).
7) D-Fructose 6-phosphate + D-Glyceraldehyde 3-phosphate <=> D-Erythrose 4-phosphate + D-Xylulose 5-phosphate (R01067, EC 2.2.1.1). Catalysed by transketolase: LO772_04760, tkt (LO772_25240).
8) D-Erythrose 4-phosphate + Glycerone phosphate => Sedoheptulose 1,7-bisphosphate. Sedoheptulose 1,7-bisphosphate <=> Glycerone phosphate + D-Erythrose 4-phosphate (R01829, EC 4.1.2.13). Catalysed by fructose-bisphosphate aldolase, class II: fbaA.
9) From the product of step 7: D-Erythrose 4-phosphate + D-Fructose 6-phosphate => Sedoheptulose 7-phosphate + D-Glyceraldehyde 3-phosphate. Sedoheptulose 7-phosphate + D-Glyceraldehyde 3-phosphate <=> D-Erythrose 4-phosphate + D-Fructose 6-phosphate (R08575, EC 2.2.1.2). Catalysed by transaldolase: tal (LO772_25245).
10) From the product of step 8: Sedoheptulose 1,7-bisphosphate => Sedoheptulose 7-phosphate. Reaction R01845. No gene is listed for this step.
11) Sedoheptulose 7-phosphate + D-Glyceraldehyde 3-phosphate <=> D-Ribose 5-phosphate + D-Xylulose 5-phosphate (R01641, EC 2.2.1.1). Catalysed by transketolase: LO772_04760, tkt.
12) D-Ribose 5-phosphate <=> D-Ribulose 5-phosphate (R01056, EC 5.3.1.6). Catalysed by ribose 5-phosphate isomerase B: LO772_22990.
13) From the product of step 11: D-Xylulose 5-phosphate => D-Ribulose 5-phosphate. D-Ribulose 5-phosphate <=> D-Xylulose 5-phosphate (R01529, EC 5.1.3.1). Catalysed by ribulose-phosphate 3-epimerase: rpe (LO772_05350), LO772_27185.
14) D-Ribulose 5-phosphate => D-Ribulose 1,5-bisphosphate. Reaction R01523. No gene is listed for this step.

Further reactions
- Oxaloacetate => (S)-Malate. (S)-Malate + NAD+ <=> Oxaloacetate + NADH + H+ (R00342, EC 1.1.1.37). Catalysed by malate dehydrogenase: LO772_13610.
- Pyruvate => Phosphoenolpyruvate. ATP + Pyruvate + Orthophosphate <=> AMP + Phosphoenolpyruvate + Diphosphate (R00206, EC 2.7.9.1). Catalysed by pyruvate, orthophosphate dikinase: ppdK (LO772_23595).
